A KEGG organism pathway
Organism: Burkholderia ambifaria AMMD (Prokaryotes > Bacteria > Betaproteobacteria > Burkholderia)
The steps and any description are KEGG's general ones. This genome's genes are matched to them by orthology.

Reactions
- 3-Hydroxy-9,10-secoandrosta-1,3,5(10)-triene-9,17-dione => 3,4-Dihydroxy-9,10-secoandrosta-1,3,5(10)-triene-9,17-dione. 3-Hydroxy-9,10-secoandrosta-1,3,5(10)-triene-9,17-dione + Reduced FMN + Oxygen <=> 3,4-Dihydroxy-9,10-secoandrosta-1,3,5(10)-triene-9,17-dione + FMN + H2O (R09819, EC 1.14.14.12). Catalysed by 3-hydroxy-9,10-secoandrosta-1,3,5(10)-triene-9,17-dione monooxygenase: Bamb_5026.
- 3-[(3aS,4S,5R,7aS)-5-Hydroxy-7a-methyl-1-oxooctahydro-1H-inden-4-yl]-3-oxopropanoyl-CoA => Acetyl-CoA + (3aS,4S,5R,7aS)-5-Hydroxy-7a-methyl-1-oxooctahydro-1H-indene-4-carboxyl-CoA. 3-[(3aS,4S,5R,7aS)-5-Hydroxy-7a-methyl-1-oxooctahydro-1H-inden-4-yl]-3-oxopropanoyl-CoA + CoA <=> (3aS,4S,5R,7aS)-5-Hydroxy-7a-methyl-1-oxooctahydro-1H-indene-4-carboxyl-CoA + Acetyl-CoA (R13479, EC 2.3.1.16). Catalysed by acetyl-CoA acyltransferase: Bamb_1892, Bamb_2771.
- 9-Carboxy-6-methyl-3,7-dioxononanoyl-CoA => Acetyl-CoA + 7-Carboxy-4-methyl-5-oxoheptanoyl-CoA. 9-Carboxy-6-methyl-3,7-dioxononanoyl-CoA + CoA <=> 7-Carboxy-4-methyl-5-oxoheptanoyl-CoA + Acetyl-CoA (R13483, EC 2.3.1.16). Catalysed by acetyl-CoA acyltransferase: Bamb_1892, Bamb_2771.
- (25R)-3-Oxocholest-4-en-26-oyl-CoA <=> (25S)-3-Oxocholest-4-en-26-oyl-CoA (R13462, EC 5.1.99.4). Catalysed by alpha-methylacyl-CoA racemase: Bamb_4838.
- 5-Androstene-3,17-dione <=> Androstenedione (R09955, EC 5.3.3.1). Catalysed by steroid Delta-isomerase: Bamb_4882.
- 3,24-Dioxocholest-4-en-26-oyl-CoA => Propanoyl-CoA + 3-Oxochol-4-en-24-oyl-CoA. 3,24-Dioxocholest-4-en-26-oyl-CoA + CoA <=> 3-Oxochol-4-en-24-oyl-CoA + Propanoyl-CoA (R13467, EC 2.3.1.16). Catalysed by acetyl-CoA acyltransferase: Bamb_1892, Bamb_2771.
- 3,22-Dioxochol-4-en-24-oyl-CoA => Acetyl-CoA + 3-Oxopregnene-20-carboxyl-CoA. 3,22-Dioxochol-4-en-24-oyl-CoA + CoA <=> 3-Oxopregnene-20-carboxyl-CoA + Acetyl-CoA (R13471, EC 2.3.1.16). Catalysed by acetyl-CoA acyltransferase: Bamb_1892, Bamb_2771.

Name of this pathway: Steroid degradation - Burkholderia ambifaria AMMD
KEGG pathway bam00984
Class: Metabolism > Xenobiotics biodegradation and metabolism
